TCA cycle in Basfia succiniciproducens JF4016

Genome GCF_011455875.1 (Gammaproteobacteria); 12 of 16 orthologous groups present.

- GltA, Citrate synthase (COG0372; EC 2.3.3.16): A4G13_RS08555 (WP_011201516.1, 427 aa)
- AcnB, Aconitase B (COG1049; EC 4.2.1.3): A4G13_RS08565 (WP_090656108.1, 868 aa)
- Icd, Isocitrate dehydrogenase (COG0538; EC 1.1.1.42): A4G13_RS08560 (WP_090656111.1, 415 aa)
- LeuB, Isocitrate dehydrogenase (COG0473; EC 1.1.1.42): A4G13_RS00870 (WP_011199777.1, 358 aa), A4G13_RS03310 (WP_207945323.1, 356 aa)
- SucA, 2-oxoglutarate dehydrogenase complex, dehydrogenase (E1) component (COG0567; EC 1.2.4.2): A4G13_RS04400 (WP_090656423.1, 933 aa)
- SucD, Succinyl-CoA synthetase, alpha subunit (COG0074; EC 6.2.1.5): A4G13_RS04385 (WP_090656431.1, 289 aa)
- SucC, Succinyl-CoA synthetase, beta subunit (COG0045; EC 6.2.1.5): A4G13_RS04390 (WP_090656429.1, 388 aa)
- SdhA, Succinate dehydrogenase, flavoprotein subunit (COG1053; EC 1.3.5.1): A4G13_RS05625 (WP_090655167.1, 599 aa)
- SdhB/FrdB, Succinate dehydrogenase, Fe-S protein subunit (COG0479; EC 1.3.5.1): A4G13_RS05630 (WP_011200821.1, 256 aa)
- FumC, Fumarase hydratase, class II (COG0114; EC 4.2.1.2): A4G13_RS01630 (WP_090654700.1, 465 aa)
- Mdh, Malate dehydrogenase (COG0039; EC 1.1.1.37): A4G13_RS03970 (WP_011200440.1, 312 aa)
- AllD, Malate dehydrogenase (COG2055; EC 1.1.1.37): A4G13_RS09140 (WP_041639426.1, 332 aa)
Not found in this genome: AcnA (COG1048), IcdM (COG2838), TtdA (COG1951), FumA (COG1838)
